Protoporphyrin-IX biosynthesis in Sutterella wadsworthensis 2_1_59BFAA

Class: Porphyrin-containing compound metabolism. Proteins placed by automatic annotation (unreviewed entries).

Sub-pathway: 5-aminolevulinate from L-glutamyl-tRNA(Glu)
Step 1 of 2: glutamyl-tRNA reductase (EC 1.2.1.70). Genes: hemA (HMPREF9465_00797, K1KIR0)
  (S)-4-amino-5-oxopentanoate + tRNA(Glu) + NADP(+) = L-glutamyl-tRNA(Glu) + NADPH + H(+) [RHEA:12344]
Step 2 of 2: glutamate-1-semialdehyde 2,1-aminomutase (EC 5.4.3.8). Genes: hemL (HMPREF9465_01658, K1JK90)
  (S)-4-amino-5-oxopentanoate = 5-aminolevulinate [RHEA:14265]

Sub-pathway: coproporphyrinogen-III from 5-aminolevulinate
Step 1 of 4: porphobilinogen synthase (EC 4.2.1.24). Genes: HMPREF9465_00771 (K1JYB6)
  2 5-aminolevulinate = porphobilinogen + 2 H2O + H(+) [RHEA:24064]
Step 2 of 4: hydroxymethylbilane synthase (EC 2.5.1.61). Genes: hemC (HMPREF9465_02336, K1JTU6)
  4 porphobilinogen + H2O = hydroxymethylbilane + 4 NH4(+) [RHEA:13185]
Step 3 of 4: uroporphyrinogen-III synthase (EC 4.2.1.75). Genes: HMPREF9465_02337 (K1KE94)
  hydroxymethylbilane = uroporphyrinogen III + H2O [RHEA:18965]
Step 4 of 4: uroporphyrinogen decarboxylase (EC 4.1.1.37). Genes: hemE (HMPREF9465_00687, K1KJB6)
  uroporphyrinogen III + 4 H(+) = coproporphyrinogen III + 4 CO2 [RHEA:19865]

Sub-pathway: protoporphyrinogen-IX from coproporphyrinogen-III (AdoMet route)
Step 1 of 1: coproporphyrinogen dehydrogenase (EC 1.3.98.3). Genes: HMPREF9465_00174 (K1KKD9)
  coproporphyrinogen III + 2 S-adenosyl-L-methionine = protoporphyrinogen IX + 2 5'-deoxyadenosine + 2 L-methionine + 2 CO2 [RHEA:15425]

Sub-pathway: protoporphyrin-IX from protoporphyrinogen-IX
Step 1 of 1: protoporphyrinogen IX dehydrogenase (quinone) (EC 1.3.5.3). Genes: hemG (HMPREF9465_00454, K1JVY9)
  protoporphyrinogen IX + 3 a quinone = protoporphyrin IX + 3 a quinol [RHEA:65032]
  protoporphyrinogen IX + 3 a ubiquinone = protoporphyrin IX + 3 a ubiquinol [RHEA:63936]
  protoporphyrinogen IX + 3 a menaquinone = protoporphyrin IX + 3 a menaquinol [RHEA:27409]
